Lipoic acid metabolism - Citrifermentans bremense
KEGG pathway gbn00785
Organism: Citrifermentans bremense (Prokaryotes > Bacteria > Thermodesulfobacteriota > Citrifermentans)
Projected from a reference pathway through KEGG orthologs, so not all of it need apply to this organism.
Class: Metabolism > Metabolism of cofactors and vitamins

## Pyruvate oxidation, pyruvate => acetyl-CoA (module M00307, complete in this genome)
(1) Pyruvate + Thiamin diphosphate => 2-(alpha-Hydroxyethyl)thiamine diphosphate. Pyruvate + Thiamin diphosphate <=> 2-(alpha-Hydroxyethyl)thiamine diphosphate + CO2 (R00014, EC 1.2.4.1). Catalysed by pyruvate dehydrogenase E1 component subunit alpha: bkdA (GEOBRER4_04560), pdhA (GEOBRER4_21110); pyruvate dehydrogenase E1 component subunit beta: bkdB (GEOBRER4_04570), pdhB (GEOBRER4_21100).
(2) 2-(alpha-Hydroxyethyl)thiamine diphosphate + Enzyme N6-(lipoyl)lysine <=> [Dihydrolipoyllysine-residue acetyltransferase] S-acetyldihydrolipoyllysine + Thiamin diphosphate (R03270, EC 1.2.4.1). Catalysed by pyruvate dehydrogenase E1 component subunit alpha: bkdA, pdhA; pyruvate dehydrogenase E1 component subunit beta: bkdB, pdhB.
(3) [Dihydrolipoyllysine-residue acetyltransferase] S-acetyldihydrolipoyllysine => Acetyl-CoA + Enzyme N6-(dihydrolipoyl)lysine. Acetyl-CoA + Enzyme N6-(dihydrolipoyl)lysine <=> CoA + [Dihydrolipoyllysine-residue acetyltransferase] S-acetyldihydrolipoyllysine (R02569, EC 2.3.1.12). Catalysed by pyruvate dehydrogenase E2 component (dihydrolipoyllysine-residue acetyltransferase): bkdF (GEOBRER4_04580), aceF (GEOBRER4_21090).
  Alternative to steps 1-3: Pyruvate => Acetyl-CoA. Pyruvate + CoA + NAD+ <=> Acetyl-CoA + CO2 + NADH + H+ (R00209, EC 1.2.1.104). Catalysed by pyruvate dehydrogenase E1 component subunit alpha: bkdA, pdhA; pyruvate dehydrogenase E1 component subunit beta: bkdB, pdhB; dihydrolipoyl dehydrogenase: lpdA-1 (GEOBRER4_07120); pyruvate dehydrogenase E2 component (dihydrolipoyllysine-residue acetyltransferase): bkdF, aceF.
(4) Enzyme N6-(dihydrolipoyl)lysine <=> Enzyme N6-(lipoyl)lysine. Enzyme N6-(dihydrolipoyl)lysine + NAD+ <=> Enzyme N6-(lipoyl)lysine + NADH + H+ (R07618, EC 1.8.1.4). Catalysed by dihydrolipoyl dehydrogenase: lpdA-1.

## Lipoic acid biosynthesis, plants and bacteria, octanoyl-ACP => dihydrolipoyl-E2/H (module M00881, complete in this genome)
(1) Octanoyl-[acp] => [Lipoyl-carrier protein E2]-N6-octanoyl-L-lysine. Octanoyl-[acp] + Lipoyl-carrier protein E2 <=> [Lipoyl-carrier protein E2]-N6-octanoyl-L-lysine + Acyl-carrier protein (R12427, EC 2.3.1.181). Catalysed by lipoyl(octanoyl) transferase: lipB (GEOBRER4_07130).
(2) [Lipoyl-carrier protein E2]-N6-octanoyl-L-lysine => Enzyme N6-(dihydrolipoyl)lysine. [Lipoyl-carrier protein E2]-N6-octanoyl-L-lysine + [Fe-S] cluster scaffold protein carrying a [4Fe-4S]2+ cluster + 2 S-Adenosyl-L-methionine + 2 Reduced [2Fe-2S] ferredoxin + 8 H+ <=> Enzyme N6-(dihydrolipoyl)lysine + [Fe-S] cluster scaffold protein + 2 Hydrogen sulfide + 4 Fe2+ + 2 L-Methionine + 2 5'-Deoxyadenosine + 2 Oxidized [2Fe-2S] ferredoxin (R12423, EC 2.8.1.8). Catalysed by lipoyl synthase: lipA (GEOBRER4_03960).
(3) From the substrate of step 1: Octanoyl-[acp] => [Glycine cleavage system H]-N6-octanoyl-L-lysine. Octanoyl-[acp] + Glycine cleavage system H <=> [Glycine cleavage system H]-N6-octanoyl-L-lysine + Acyl-carrier protein (R12428, EC 2.3.1.181). Catalysed by lipoyl(octanoyl) transferase: lipB; lipoyl(octanoyl) transferase: lplA (GEOBRER4_03900).
(4) [Glycine cleavage system H]-N6-octanoyl-L-lysine => Dihydrolipoylprotein. [Glycine cleavage system H]-N6-octanoyl-L-lysine + [Fe-S] cluster scaffold protein carrying a [4Fe-4S]2+ cluster + 2 S-Adenosyl-L-methionine + 2 Reduced [2Fe-2S] ferredoxin + 8 H+ <=> Dihydrolipoylprotein + [Fe-S] cluster scaffold protein + 2 Hydrogen sulfide + 4 Fe2+ + 2 L-Methionine + 2 5'-Deoxyadenosine + 2 Oxidized [2Fe-2S] ferredoxin (R12424, EC 2.8.1.8). Catalysed by lipoyl synthase: lipA.

## Glycine cleavage system (module M00621, complete in this genome)
(1) Glycine + Lipoylprotein <=> [Protein]-S8-aminomethyldihydrolipoyllysine + CO2 (R03425, EC 1.4.4.2). Catalysed by glycine cleavage system P protein (glycine dehydrogenase) subunit 1: gcvPA (GEOBRER4_03880); glycine cleavage system P protein (glycine dehydrogenase) subunit 2: gcvP2 (GEOBRER4_03890).
(2) [Protein]-S8-aminomethyldihydrolipoyllysine + Tetrahydrofolate <=> Dihydrolipoylprotein + 5,10-Methylenetetrahydrofolate + Ammonia (R04125, EC 2.1.2.10). Catalysed by glycine cleavage system T protein (aminomethyltransferase): gcvT (GEOBRER4_03860).
(3) Dihydrolipoylprotein <=> Lipoylprotein. Dihydrolipoylprotein + NAD+ <=> Lipoylprotein + NADH + H+ (R03815, EC 1.8.1.4). Catalysed by dihydrolipoyl dehydrogenase: lpdA-1.
(4) From the substrate of step 2: Glycine + Tetrahydrofolate => Ammonia + 5,10-Methylenetetrahydrofolate. Glycine + Tetrahydrofolate + NAD+ <=> 5,10-Methylenetetrahydrofolate + Ammonia + CO2 + NADH + H+ (R01221, EC 1.4.1.27). Catalysed by glycine cleavage system P protein (glycine dehydrogenase) subunit 1: gcvPA; glycine cleavage system P protein (glycine dehydrogenase) subunit 2: gcvP2; dihydrolipoyl dehydrogenase: lpdA-1; glycine cleavage system T protein (aminomethyltransferase): gcvT; glycine cleavage system H protein: gcvH-1 (GEOBRER4_03870), gcvH-2 (GEOBRER4_25820).

## Further reactions
  2-Oxoglutarate + Thiamin diphosphate => 3-Carboxy-1-hydroxypropyl-ThPP. 2-Oxoglutarate + Thiamin diphosphate <=> 3-Carboxy-1-hydroxypropyl-ThPP + CO2 (R00621, EC 1.2.4.2). Catalysed by 2-oxoglutarate dehydrogenase E1 component: sucA (GEOBRER4_07100).
  3-Carboxy-1-hydroxypropyl-ThPP + Enzyme N6-(lipoyl)lysine <=> [Dihydrolipoyllysine-residue succinyltransferase] S-succinyldihydrolipoyllysine + Thiamin diphosphate (R03316, EC 1.2.4.2). Catalysed by 2-oxoglutarate dehydrogenase E1 component: sucA.
  [Dihydrolipoyllysine-residue succinyltransferase] S-glutaryldihydrolipoyllysine => Enzyme N6-(dihydrolipoyl)lysine + Glutaryl-CoA. Glutaryl-CoA + Enzyme N6-(dihydrolipoyl)lysine <=> CoA + [Dihydrolipoyllysine-residue succinyltransferase] S-glutaryldihydrolipoyllysine (R02571, EC 2.3.1.61). Catalysed by 2-oxoglutarate dehydrogenase E2 component (dihydrolipoamide succinyltransferase): sucB (GEOBRER4_07110).
  [Dihydrolipoyllysine-residue succinyltransferase] S-succinyldihydrolipoyllysine => Succinyl-CoA + Enzyme N6-(dihydrolipoyl)lysine. Succinyl-CoA + Enzyme N6-(dihydrolipoyl)lysine <=> CoA + [Dihydrolipoyllysine-residue succinyltransferase] S-succinyldihydrolipoyllysine (R02570, EC 2.3.1.61). Catalysed by 2-oxoglutarate dehydrogenase E2 component (dihydrolipoamide succinyltransferase): sucB.

## Modules complete in this genome
  Glycine cleavage system (M00621)
  Pyruvate oxidation, pyruvate => acetyl-CoA (M00307)
  Lipoic acid biosynthesis, plants and bacteria, octanoyl-ACP => dihydrolipoyl-E2/H (M00881)
